# Sulfur metabolism - Sporomusa carbonis
KEGG pathway scao00920
Organism: Sporomusa carbonis (Prokaryotes > Bacteria > other Bacillota > Sporomusa)
Genes are placed on KEGG's reference pathway by orthology. The organism may not use every step.
Class: Metabolism > Energy metabolism

Sulfur is an essential element for life and the metabolism of organic sulfur compounds plays an important role in the global sulfur cycle. Sulfur occurs in various oxidation states ranging from +6 in sulfate to -2 in sulfide (H2S). Sulfate reduction can occur in both an energy consuming assimilatory pathway and an energy producing dissimilatory pathway. The assimilatory pathway, which is found in a wide range of organisms, produces reduced sulfur compounds for the biosynthesis of S-containing amino acids and does not lead to direct excretion of sulfide. In the dissimilatory pathway, which is restricted to obligatory anaerobic bacterial and archaeal lineages, sulfate (or sulfur) is the terminal electron acceptor of the respiratory chain producing large quantities of inorganic sulfide. Both pathways start from the activation of sulfate by reaction with ATP to form adenylyl sulfate (APS). In the assimilatory pathway APS is converted to 3'-phosphoadenylyl sulfate (PAPS) and then reduced to sulfite, and sulfite is further reduced to sulfide by the assimilatory sulfite reductase. In the dissimilatory pathway APS is directly reduced to sulfite, and sulfite is further reduced to sulfide by the dissimilatory sulfite reductase. The capacity for oxidation of sulfur is quite widespread among bacteria and archaea, comprising phototrophs and chemolithoautotrophs. The SOX (sulfur-oxidation) system is a well-known sulfur oxidation pathway and is found in both photosynthetic and non-photosynthetic sulfur-oxidizing bacteria. Green sulfur bacteria and purple sulfur bacteria carry out anoxygenic photosynthesis with reduced sulfur compounds such as sulfide and elemental sulfur, as well as thiosulfate (in some species with the SOX system), as the electron donor for photoautotrophic growth. In some chemolithoautotrophic sulfur oxidizers (such as Thiobacillus denitrificans), it has been suggested that dissimilatory sulfur reduction enzymes operate in the reverse direction, forming a sulfur oxidation pathway from sulfite to APS and then to sulfate.

## Cysteine biosynthesis, serine => cysteine (module M00021, complete in this genome)
Step 1: L-Serine => O-Acetyl-L-serine. L-Serine + Acetyl-CoA <=> O-Acetyl-L-serine + CoA (R00586, EC 2.3.1.30). Catalysed by serine O-acetyltransferase: cysE (SCACP_03900).
Step 2: O-Acetyl-L-serine + Hydrogen sulfide => L-Cysteine. O-Acetyl-L-serine + Hydrogen sulfide <=> L-Cysteine + Acetate (R00897, EC 2.5.1.47). Catalysed by cysteine synthase: cysK1_1 (SCACP_07340), cysK1_2 (SCACP_28090).

## Further reactions
- Sulfate <=> Adenylyl sulfate. ATP + Sulfate <=> Diphosphate + Adenylyl sulfate (R00529, EC 2.7.7.4). Catalysed by sulfate adenylyltransferase subunit 1: cysN (SCACP_28440); sulfate adenylyltransferase subunit 2: cysD (SCACP_28450).
- 3'-Phosphoadenylyl sulfate => Sulfite. Thioredoxin + 3'-Phosphoadenylyl sulfate <=> Thioredoxin disulfide + Sulfite + Adenosine 3',5'-bisphosphate (R02021, EC 1.8.4.8). Catalysed by phosphoadenosine phosphosulfate reductase: cysH (SCACP_10300).
- Sulfite <=> Hydrogen sulfide. Hydrogen sulfide + 3 NADP+ + 3 H2O <=> Sulfite + 3 NADPH + 3 H+ (R00858, EC 1.8.1.2). Catalysed by anaerobic sulfite reductase subunit C: asrC (SCACP_08450); anaerobic sulfite reductase subunit A: asrA (SCACP_08430); anaerobic sulfite reductase subunit B: asrB (SCACP_08440).
- Adenylyl sulfate <=> Sulfite. AMP + Sulfite + FAD <=> Adenylyl sulfate + FADH2 (R08553, EC 1.8.99.2). Catalysed by adenylylsulfate reductase, subunit A: aprA (SCACP_28470); adenylylsulfate reductase, subunit B: SCACP_28460.
- 3'-Phosphoadenylyl sulfate => Adenylyl sulfate. 3'-Phosphoadenylyl sulfate + H2O <=> Adenylyl sulfate + Orthophosphate (R00508, EC 3.1.3.7). Catalysed by bifunctional oligoribonuclease and PAP phosphatase NrnA: nrnA (SCACP_16630).
- Sulfite <=> Hydrogen sulfide. Sulfite + 3 NADH + 3 H+ <=> Hydrogen sulfide + 3 NAD+ + 3 H2O (R10146). Catalysed by anaerobic sulfite reductase subunit C: asrC; anaerobic sulfite reductase subunit A: asrA; anaerobic sulfite reductase subunit B: asrB.
- O-Succinyl-L-homoserine + Hydrogen sulfide => Succinate + L-Homocysteine. O-Succinyl-L-homoserine + Hydrogen sulfide <=> L-Homocysteine + Succinate (R01288, EC 2.5.1.48). Catalysed by cystathionine gamma-synthase: mccB_2 (SCACP_23760).
- L-Homocysteine => Hydrogen sulfide. L-Homocysteine + H2O <=> Hydrogen sulfide + Ammonia + 2-Oxobutanoate (R01283, EC 4.4.1.2). Catalysed by cystathionine gamma-lyase / homocysteine desulfhydrase: mccB_1 (SCACP_12010).
- L-Homoserine => O-Succinyl-L-homoserine. Succinyl-CoA + L-Homoserine <=> CoA + O-Succinyl-L-homoserine (R01777, EC 2.3.1.46). Catalysed by homoserine O-acetyltransferase/O-succinyltransferase: metXA (SCACP_07360); homoserine O-succinyltransferase/O-acetyltransferase: metAA (SCACP_10100).

## Other genes on the map
- SCACP_23820: hypothetical protein [K15553]
- SCACP_28500: hypothetical protein [K15553]
- cmpB (SCACP_23840): (GenBank) Bicarbonate transport system permease protein CmpB [K15554]
- SCACP_28480: hypothetical protein [K15554]
- nrtD_3 (SCACP_28490): (GenBank) Nitrate import ATP-binding protein NrtD [K15555; EC 7.6.2.14]

## Modules complete in this genome
- Cysteine biosynthesis, serine => cysteine (M00021)
